# Folate biosynthesis - Trametes versicolor
KEGG pathway tvs00790
Organism: Trametes versicolor (Eukaryotes > Fungi > Basidiomycetes > Agaricomycetes)
Derived from the reference map by orthology, which does not show that the pathway is active here.
Only part of this genome's gene assignments is listed here.
Class: Metabolism > Metabolism of cofactors and vitamins

Reactions:
* GTP => Formamidopyrimidine nucleoside triphosphate. GTP + H2O <=> Formamidopyrimidine nucleoside triphosphate (R00428, EC 3.5.4.16). Catalysed by GTP cyclohydrolase IA: TRAVEDRAFT_162319.
* Formamidopyrimidine nucleoside triphosphate => 2,5-Diaminopyrimidine nucleoside triphosphate. Formamidopyrimidine nucleoside triphosphate + H2O <=> 2,5-Diaminopyrimidine nucleoside triphosphate + Formate (R05046, EC 3.5.4.16). Catalysed by GTP cyclohydrolase IA: TRAVEDRAFT_162319.
* 2,5-Diaminopyrimidine nucleoside triphosphate <=> 2,5-Diamino-6-(5'-triphosphoryl-3',4'-trihydroxy-2'-oxopentyl)-amino-4-oxopyrimidine (R05048, EC 3.5.4.16). Catalysed by GTP cyclohydrolase IA: TRAVEDRAFT_162319.
* 2,5-Diamino-6-(5'-triphosphoryl-3',4'-trihydroxy-2'-oxopentyl)-amino-4-oxopyrimidine => 7,8-Dihydroneopterin 3'-triphosphate. 7,8-Dihydroneopterin 3'-triphosphate + H2O <=> 2,5-Diamino-6-(5'-triphosphoryl-3',4'-trihydroxy-2'-oxopentyl)-amino-4-oxopyrimidine (R04639, EC 3.5.4.16). Catalysed by GTP cyclohydrolase IA: TRAVEDRAFT_162319.
* 7,8-Dihydroneopterin 3'-triphosphate => 7,8-Dihydroneopterin. 7,8-Dihydroneopterin 3'-triphosphate + 3 H2O <=> 7,8-Dihydroneopterin + 3 Orthophosphate (R04620, EC 3.1.3.1). Catalysed by alkaline phosphatase D: TRAVEDRAFT_145154, TRAVEDRAFT_146378, TRAVEDRAFT_35844.
* GTP => 2,5-Diamino-6-(5-phospho-D-ribosylamino)pyrimidin-4(3H)-one. GTP + 4 H2O <=> Formate + 2,5-Diamino-6-(5-phospho-D-ribosylamino)pyrimidin-4(3H)-one + 2 Orthophosphate (R00425, EC 3.5.4.25). Catalysed by GTP cyclohydrolase II: TRAVEDRAFT_143713.
* Molybdopterin => Adenylated molybdopterin. ATP + Molybdopterin <=> Diphosphate + Adenylated molybdopterin (R09726, EC 2.7.7.75). Catalysed by gephyrin: TRAVEDRAFT_27150.
* Adenylated molybdopterin => Molybdoenzyme molybdenum cofactor. Adenylated molybdopterin + Molybdate <=> Molybdoenzyme molybdenum cofactor + AMP + H2O (R09735, EC 2.10.1.1). Catalysed by gephyrin: TRAVEDRAFT_27150.
* 4-Amino-4-deoxychorismate => 4-Aminobenzoate. 4-Amino-4-deoxychorismate <=> 4-Aminobenzoate + Pyruvate (R05553, EC 4.1.3.38). Catalysed by 4-amino-4-deoxychorismate lyase: TRAVEDRAFT_109410.
